Fatty acid beta-oxidation in Streptomyces calvus

Class: Lipid metabolism. Proteins placed by automatic annotation (unreviewed entries).

Member: 3-hydroxyacyl-CoA dehydrogenase (EC 1.1.1.35). Genes: CD934_03405 (A0A514JLS9), CD934_06455 (A0A514JM04)
  a (3S)-3-hydroxyacyl-CoA + NAD(+) = a 3-oxoacyl-CoA + NADH + H(+) [RHEA:22432]
